Organism: Epibacterium ulvae. Proteins placed by automatic annotation (unreviewed entries).

Sub-pathway: 2-hydroxy-3-oxobutyl phosphate from D-ribulose 5-phosphate
Step 1 of 1: 3,4-dihydroxy-2-butanone-4-phosphate synthase (EC 4.1.99.12). Genes: ribB (SAMN04488118_105219, A0A1G5QR29)
  D-ribulose 5-phosphate = (2S)-2-hydroxy-3-oxobutyl phosphate + formate + H(+) [RHEA:18457]

Sub-pathway: 5-amino-6-(D-ribitylamino)uracil from GTP
Step 1 of 4: GTP cyclohydrolase II (EC 3.5.4.25). Genes: ribA (SAMN04488118_106181, A0A1G5QZ70), ribA (SAMN04488118_11129, A0A1G5RA48)
  GTP + 4 H2O = 2,5-diamino-6-hydroxy-4-(5-phosphoribosylamino)-pyrimidine + formate + 2 phosphate + 3 H(+) [RHEA:23704]
Step 2 of 4: diaminohydroxyphosphoribosylaminopyrimidine deaminase (EC 3.5.4.26); 5-amino-6-(5-phosphoribosylamino)uracil reductase (EC 1.1.1.193). Genes: SAMN04488118_105224 (A0A1G5QRX0)
  2,5-diamino-6-hydroxy-4-(5-phosphoribosylamino)-pyrimidine + H2O + H(+) = 5-amino-6-(5-phospho-D-ribosylamino)uracil + NH4(+) [RHEA:21868]
  5-amino-6-(5-phospho-D-ribitylamino)uracil + NADP(+) = 5-amino-6-(5-phospho-D-ribosylamino)uracil + NADPH + H(+) [RHEA:17845]

Sub-pathway: riboflavin from 2-hydroxy-3-oxobutyl phosphate and 5-amino-6-(D-ribitylamino)uracil
Step 1 of 2: 6,7-dimethyl-8-ribityllumazine synthase (EC 2.5.1.78). Genes: ribH (SAMN04488118_105218, A0A1G5QRA5), ribH (SAMN04488118_10644, A0A1G5QVB1)
  (2S)-2-hydroxy-3-oxobutyl phosphate + 5-amino-6-(D-ribitylamino)uracil = 6,7-dimethyl-8-(1-D-ribityl)lumazine + phosphate + 2 H2O + H(+) [RHEA:26152]

Pathway: riboflavin biosynthesis (cofactor biosynthesis) in Epibacterium ulvae.
